Organism: Vibrio hepatarius. Proteins placed by automatic annotation (unreviewed entries).

Sub-pathway: N-formimidoyl-L-glutamate from L-histidine
Step 1 of 3: histidine ammonia-lyase (EC 4.3.1.3). Genes: hutH (AKJ31_17880, A0A0M0HWB8)
  L-histidine = trans-urocanate + NH4(+) [RHEA:21232]
Step 2 of 3: urocanate hydratase (EC 4.2.1.49). Genes: hutU (AKJ31_17885, A0A0M0HWB6)
  4-imidazolone-5-propanoate = trans-urocanate + H2O [RHEA:13101]
Step 3 of 3: imidazolonepropionase (EC 3.5.2.7). Genes: hutI (AKJ31_17895, A0A0M0HWL3)
  4-imidazolone-5-propanoate + H2O = N-formimidoyl-L-glutamate [RHEA:23660]

Sub-pathway: L-glutamate from N-formimidoyl-L-glutamate (hydrolase route)
Step 1 of 1: formimidoylglutamase (EC 3.5.3.8). Genes: hutG (AKJ31_17890, A0A0M0HWA4)
  N-formimidoyl-L-glutamate + H2O = formamide + L-glutamate [RHEA:22492]

Pathway: L-histidine degradation into L-glutamate (amino-acid degradation) in Vibrio hepatarius.
